# Nucleotide excision repair - Alteromonas mediterranea U8
KEGG pathway amao03420
Organism: Alteromonas mediterranea U8 (Prokaryotes > Bacteria > other Gammaproteobacteria > Alteromonas)
Genes are placed on KEGG's reference pathway by orthology. The organism may not use every step.
Class: Genetic Information Processing > Replication and repair

## Genes
I634_07995: transcription-repair coupling factor [K03723; EC 5.6.2.4]
I634_01125: excinuclease ABC subunit A [K03701]
I634_14965: putative excinuclease ABC subunit A [K03701]
I634_06140: excinuclease ABC subunit B [K03702]
I634_10505: excinuclease ABC subunit C [K03703]
I634_01015: DNA helicase II [K03657; EC 5.6.2.4]
I634_00070: DNA polymerase I [K02335; EC 2.7.7.7]
I634_09475: NAD-dependent DNA ligase [K01972; EC 6.5.1.2]
